# Amino acid metabolism > degradation > aromatic amino acid > tyrosine > homogentisate dioxygenase

Organism: Trifolium pratense
Source: MapMan bin assignment (PLAZA 5.0)

Genes assigned to this bin (1):
- TPR.G22540

Identifier: 4.2.8.4.2
Parent bin: Amino acid metabolism > degradation > aromatic amino acid > tyrosine
